# Pyrimidine metabolism - Sinorhizobium numidicum
KEGG pathway enu00240
Organism: Sinorhizobium numidicum (Prokaryotes > Bacteria > Alphaproteobacteria > Sinorhizobium)
Genes are placed on KEGG's reference pathway by orthology. The organism may not use every step.
Class: Metabolism > Nucleotide metabolism

[Pyrimidine degradation, uracil => beta-alanine, thymine => 3-aminoisobutanoate (module M00046, complete in this genome)]
(1) Uracil <=> 5,6-Dihydrouracil. 5,6-Dihydrouracil + NAD+ <=> Uracil + NADH + H+ (R00977, EC 1.3.1.1). Catalysed by dihydropyrimidine dehydrogenase (NAD+) subunit PreT: PYH37_005016; dihydropyrimidine dehydrogenase (NAD+) subunit PreA: preA (PYH37_005017).
(2) 5,6-Dihydrouracil <=> 3-Ureidopropionate. 5,6-Dihydrouracil + H2O <=> 3-Ureidopropionate (R02269, EC 3.5.2.2). Catalysed by dihydropyrimidinase: hydA (PYH37_005023).
(3) 3-Ureidopropionate => beta-Alanine. 3-Ureidopropionate + H2O <=> beta-Alanine + CO2 + Ammonia (R00905, EC 3.5.1.6). Catalysed by beta-ureidopropionase / N-carbamoyl-L-amino-acid hydrolase: PYH37_004716, PYH37_005022.
(4) New starting compound: Thymine <=> (R)-5,6-Dihydrothymine. (R)-5,6-Dihydrothymine + NAD+ <=> Thymine + NADH + H+ (R11026, EC 1.3.1.1). Catalysed by dihydropyrimidine dehydrogenase (NAD+) subunit PreT: PYH37_005016; dihydropyrimidine dehydrogenase (NAD+) subunit PreA: preA.
(5) (R)-5,6-Dihydrothymine <=> (R)-3-Ureidoisobutyrate. (R)-5,6-Dihydrothymine + H2O <=> (R)-3-Ureidoisobutyrate (R03055, EC 3.5.2.2). Catalysed by dihydropyrimidinase: hydA.
(6) (R)-3-Ureidoisobutyrate => (R)-3-Amino-2-methylpropanoate. (R)-3-Ureidoisobutyrate + H2O <=> (R)-3-Amino-2-methylpropanoate + CO2 + Ammonia (R04666, EC 3.5.1.6). Catalysed by beta-ureidopropionase / N-carbamoyl-L-amino-acid hydrolase: PYH37_004716, PYH37_005022.

[Pyrimidine ribonucleotide biosynthesis, UMP => UDP/UTP,CDP/CTP (module M00052, complete in this genome)]
(1) UMP <=> UDP. ATP + UMP <=> ADP + UDP (R00158, EC 2.7.4.22). Catalysed by uridylate kinase: pyrH (PYH37_003746).
(2) UDP <=> UTP. ATP + UDP <=> ADP + UTP (R00156, EC 2.7.4.6). Catalysed by nucleoside-diphosphate kinase: ndk (PYH37_003402).
(3) UTP => CTP. ATP + UTP + Ammonia <=> ADP + Orthophosphate + CTP (R00571, EC 6.3.4.2). Catalysed by CTP synthase: PYH37_003687. Alternatively: ATP + UTP + L-Glutamine + H2O <=> ADP + Orthophosphate + CTP + L-Glutamate (R00573, EC 6.3.4.2). Catalysed by CTP synthase: PYH37_003687.
(4) CTP <=> CDP. ATP + CDP <=> ADP + CTP (R00570, EC 2.7.4.6). Catalysed by nucleoside-diphosphate kinase: ndk.

[De novo pyrimidine biosynthesis, glutamine (+ PRPP) => UMP (module M00051, partly present)]
(1) L-Glutamine => Carbamoyl phosphate. 2 ATP + L-Glutamine + HCO3- + H2O <=> 2 ADP + Orthophosphate + L-Glutamate + Carbamoyl phosphate (R00575, EC 6.3.5.5). Catalysed by carbamoyl-phosphate synthase large subunit: carB (PYH37_004092), PYH37_001063; carbamoyl-phosphate synthase small subunit: carA (PYH37_004790).
(2) Carbamoyl phosphate => N-Carbamoyl-L-aspartate. Carbamoyl phosphate + L-Aspartate <=> Orthophosphate + N-Carbamoyl-L-aspartate (R01397, EC 2.1.3.2). Catalysed by aspartate carbamoyltransferase catalytic subunit: PYH37_003549.
(3) N-Carbamoyl-L-aspartate <=> (S)-Dihydroorotate. (S)-Dihydroorotate + H2O <=> N-Carbamoyl-L-aspartate (R01993, EC 3.5.2.3). Catalysed by dihydroorotase: pyrC (PYH37_002694), PYH37_003548.
(4) (S)-Dihydroorotate <=> Orotate. (S)-Dihydroorotate + Quinone <=> Orotate + Hydroquinone (R01868, EC 1.3.5.2). Catalysed by dihydroorotate dehydrogenase: PYH37_002754.
(5) Orotate + 5-Phospho-alpha-D-ribose 1-diphosphate <=> Orotidine 5'-phosphate. Orotidine 5'-phosphate + Diphosphate <=> Orotate + 5-Phospho-alpha-D-ribose 1-diphosphate (R01870, EC 2.4.2.10). Catalysed by orotate phosphoribosyltransferase: PYH37_002695.
(6) Orotidine 5'-phosphate => UMP. Orotidine 5'-phosphate <=> UMP + CO2 (R00965, EC 4.1.1.23). Catalysed by orotidine-5'-phosphate decarboxylase: pyrF (PYH37_002526).

[Pyrimidine deoxyribonucleotide biosynthesis, UDP => dTTP (module M00938, partly present)]
(1) UDP => dUDP. dUDP + Thioredoxin disulfide + H2O <=> Thioredoxin + UDP (R02018, EC 1.17.4.1). Catalysed by ribonucleoside-diphosphate reductase alpha chain: PYH37_004110.
(2) dUDP <=> dUTP. ATP + dUDP <=> ADP + dUTP (R02331, EC 2.7.4.6). Catalysed by nucleoside-diphosphate kinase: ndk.
(3) dUTP => dUMP. dUTP + H2O <=> dUMP + Diphosphate (R02100, EC 3.6.1.23). Catalysed by dUTP diphosphatase: dut (PYH37_002545).
(4) dUMP => dTMP. dUMP + 5,10-Methylenetetrahydrofolate <=> Dihydrofolate + dTMP (R02101, EC 2.1.1.45). Catalysed by thymidylate synthase: PYH37_004588.
(5) dTMP => dTDP. ATP + dTMP <=> ADP + dTDP (R02094, EC 2.7.4.9). Catalysed by dTMP kinase: tmk (PYH37_004050).
(6) dTDP <=> dTTP. ATP + dTDP <=> ADP + dTTP (R02093, EC 2.7.4.6). Catalysed by nucleoside-diphosphate kinase: ndk.

[Deoxyribonucleotide biosynthesis, ADP/GDP/CDP/UDP => dATP/dGTP/dCTP/dUTP (module M00053, partly present)]
(1) ADP => dADP. dADP + Thioredoxin disulfide + H2O <=> Thioredoxin + ADP (R02017, EC 1.17.4.1). Catalysed by ribonucleoside-diphosphate reductase alpha chain: PYH37_004110.
(2) dADP => dATP. ATP + dADP <=> ADP + dATP (R01137, EC 2.7.4.6). Catalysed by nucleoside-diphosphate kinase: ndk.
(3) New starting compound: GDP => dGDP. dGDP + Thioredoxin disulfide + H2O <=> GDP + Thioredoxin (R02019, EC 1.17.4.1). Catalysed by ribonucleoside-diphosphate reductase alpha chain: PYH37_004110.
(4) dGDP => dGTP. ATP + dGDP <=> ADP + dGTP (R01857, EC 2.7.4.6). Catalysed by nucleoside-diphosphate kinase: ndk.
(5) New starting compound: CDP => dCDP. dCDP + Thioredoxin disulfide + H2O <=> Thioredoxin + CDP (R02024, EC 1.17.4.1). Catalysed by ribonucleoside-diphosphate reductase alpha chain: PYH37_004110.
(6) dCDP <=> dCTP. ATP + dCDP <=> ADP + dCTP (R02326, EC 2.7.4.6). Catalysed by nucleoside-diphosphate kinase: ndk.
(7) New starting compound: UDP => dUDP. Reaction R02018 (PYH37_004110), as in step 1 of module M00938.
(8) dUDP <=> dUTP. Reaction R02331 (ndk), as in step 2 of module M00938.

[Further reactions]
Uracil => UMP. UMP + Diphosphate <=> Uracil + 5-Phospho-alpha-D-ribose 1-diphosphate (R00966, EC 2.4.2.9). Catalysed by uracil phosphoribosyltransferase: upp (PYH37_002325).
UMP => Uridine. UMP + H2O <=> Uridine + Orthophosphate (R00963, EC 3.1.3.5). Catalysed by 5'/3'-nucleotidase: surE (PYH37_003782); 5'-nucleotidase / UDP-sugar diphosphatase: PYH37_005360.
Uracil <=> Pseudouridine 5'-phosphate. Uracil + D-Ribose 5-phosphate <=> Pseudouridine 5'-phosphate + H2O (R01055, EC 4.2.1.70). Catalysed by pseudouridylate synthase: PYH37_004182.
dUMP => dUDP. ATP + dUMP <=> ADP + dUDP (R02098, EC 2.7.4.9). Catalysed by dTMP kinase: tmk.
dUMP => Deoxyuridine. dUMP + H2O <=> Deoxyuridine + Orthophosphate (R02102, EC 3.1.3.5, 3.1.3.89). Catalysed by 5'/3'-nucleotidase: surE; 5'-nucleotidase: PYH37_003344, PYH37_002132; 5'-nucleotidase / UDP-sugar diphosphatase: PYH37_005360.
Deoxyuridine => dUMP. ATP + Deoxyuridine <=> ADP + dUMP (R02099, EC 2.7.1.21). Catalysed by thymidine kinase: PYH37_004876.
Deoxyuridine <=> Uracil. Deoxyuridine + Orthophosphate <=> Uracil + 2-Deoxy-D-ribose 1-phosphate (R02484, EC 2.4.2.4). Catalysed by thymidine phosphorylase: deoA (PYH37_002323).
dTMP => Thymidine. dTMP + H2O <=> Thymidine + Orthophosphate (R01569, EC 3.1.3.5, 3.1.3.89). Catalysed by 5'/3'-nucleotidase: surE; 5'-nucleotidase: PYH37_003344, PYH37_002132; 5'-nucleotidase / UDP-sugar diphosphatase: PYH37_005360.
Thymidine => dTMP. ATP + Thymidine <=> ADP + dTMP (R01567, EC 2.7.1.21). Catalysed by thymidine kinase: PYH37_004876.
Thymidine <=> Thymine + 2-Deoxy-D-ribose 1-phosphate. Thymidine + Orthophosphate <=> Thymine + 2-Deoxy-D-ribose 1-phosphate (R01570, EC 2.4.2.4). Catalysed by thymidine phosphorylase: deoA.
dTTP => dTMP. dTTP + H2O <=> dTMP + Diphosphate (R11323, EC 3.6.1.9, 3.6.1.-). Catalysed by nucleoside triphosphate diphosphatase: mazG (PYH37_003715); nucleoside triphosphate pyrophosphatase: PYH37_002811, PYH37_005812.
UTP => UMP. UTP + H2O <=> UMP + Diphosphate (R00662, EC 3.6.1.9, 3.6.1.-). Catalysed by nucleoside triphosphate diphosphatase: mazG; nucleoside triphosphate pyrophosphatase: PYH37_002811, PYH37_005812.
CTP => CMP. CTP + H2O <=> CMP + Diphosphate (R00515, EC 3.6.1.9, 3.6.1.-). Catalysed by nucleoside triphosphate diphosphatase: mazG; nucleoside triphosphate pyrophosphatase: PYH37_002811, PYH37_005812.
Cytosine => Uracil. Cytosine + H2O <=> Uracil + Ammonia (R00974, EC 3.5.4.1). Catalysed by cytosine/creatinine deaminase: PYH37_000358.
CMP => Cytidine. CMP + H2O <=> Cytidine + Orthophosphate (R00511, EC 3.1.3.5). Catalysed by 5'/3'-nucleotidase: surE; 5'-nucleotidase / UDP-sugar diphosphatase: PYH37_005360.
CMP <=> CDP. ATP + CMP <=> ADP + CDP (R00512, EC 2.7.4.25). Catalysed by CMP/dCMP kinase: cmk (PYH37_002437).
dCMP => Deoxycytidine. dCMP + H2O <=> Deoxycytidine + Orthophosphate (R01664, EC 3.1.3.5, 3.1.3.89). Catalysed by 5'/3'-nucleotidase: surE; 5'-nucleotidase: PYH37_003344, PYH37_002132; 5'-nucleotidase / UDP-sugar diphosphatase: PYH37_005360.
dCMP <=> dCDP. ATP + dCMP <=> ADP + dCDP (R01665, EC 2.7.4.25). Catalysed by CMP/dCMP kinase: cmk.
2'-Deoxy-5-hydroxymethylcytidine-5'-diphosphate => 2'-Deoxy-5-hydroxymethylcytidine-5'-triphosphate. 2'-Deoxy-5-hydroxymethylcytidine-5'-diphosphate + ATP <=> 2'-Deoxy-5-hydroxymethylcytidine-5'-triphosphate + ADP (R00139, EC 2.7.4.6). Catalysed by nucleoside-diphosphate kinase: ndk.
Deoxycytidine => Deoxyuridine. Deoxycytidine + H2O <=> Deoxyuridine + Ammonia (R02485, EC 3.5.4.5). Catalysed by cytidine deaminase: PYH37_002320.
dCTP => dUTP. dCTP + H2O <=> dUTP + Ammonia (R02325, EC 3.5.4.13). Catalysed by dCTP deaminase: PYH37_002729, dcd (PYH37_006206).
Cytidine => Uridine. Cytidine + H2O <=> Uridine + Ammonia (R01878, EC 3.5.4.5). Catalysed by cytidine deaminase: PYH37_002320.
5-Methylcytosine => Thymine. 5-Methylcytosine + H2O <=> Thymine + Ammonia (R01411, EC 3.5.4.1). Catalysed by cytosine/creatinine deaminase: PYH37_000358.
2',3'-Cyclic UMP => 3'-UMP. 2',3'-Cyclic UMP + H2O <=> 3'-UMP (R03538, EC 3.1.4.16). Catalysed by 2',3'-cyclic-nucleotide 2'-phosphodiesterase / 3'-nucleotidase: PYH37_004028; 2',3'-cyclic-nucleotide 2'-phosphodiesterase: PYH37_005310.
3'-UMP => Uridine. 3'-UMP + H2O <=> Uridine + Orthophosphate (R01877, EC 3.1.3.6). Catalysed by 2',3'-cyclic-nucleotide 2'-phosphodiesterase / 3'-nucleotidase: PYH37_004028; 5'/3'-nucleotidase: surE.
2',3'-Cyclic CMP => 3'-CMP. 2',3'-Cyclic CMP + H2O <=> 3'-CMP (R03929, EC 3.1.4.16). Catalysed by 2',3'-cyclic-nucleotide 2'-phosphodiesterase / 3'-nucleotidase: PYH37_004028; 2',3'-cyclic-nucleotide 2'-phosphodiesterase: PYH37_005310.
3'-CMP => Cytidine. 3'-CMP + H2O <=> Cytidine + Orthophosphate (R02370, EC 3.1.3.6). Catalysed by 2',3'-cyclic-nucleotide 2'-phosphodiesterase / 3'-nucleotidase: PYH37_004028; 5'/3'-nucleotidase: surE.

[Compounds on the reference map, across all species]
UDP; DNA; RNA; CMP; CTP; L-Glutamine; UTP; Urea; beta-Alanine; UMP; Uracil; CDP; 5-Phospho-alpha-D-ribose 1-diphosphate; Carbamoyl phosphate; Thymine; Thymidine; 3-Oxopropanoate; dCMP; Orotate; Uridine; (S)-Dihydroorotate; dTDP; dTMP; dUMP; Cytosine; Malonate; 5,6-Dihydrouracil; N-Carbamoyl-L-aspartate; dCTP; dTTP; dUTP; Cytidine; Deoxyuridine; 2-Deoxy-D-ribose 1-phosphate; dCDP; Barbiturate; Deoxycytidine; 3',5'-Cyclic CMP; 3-Hydroxypropanoate; Orotidine 5'-phosphate; Pseudouridine 5'-phosphate; (R)-3-Amino-2-methylpropanoate; dUDP; 3'-UMP; Carbamate; Pseudouridine; Methylmalonate; 2',3'-Cyclic CMP; 2',3'-Cyclic UMP; 5-Methylcytosine; 3-Ureidopropionate; 5-Hydroxymethyldeoxycytidylate; 5-Methylbarbiturate; 3'-CMP; P1,P4-Bis(5'-uridyl) tetraphosphate; 2'-Deoxy-5-hydroxymethylcytidine-5'-diphosphate; 2'-Deoxy-5-hydroxymethylcytidine-5'-triphosphate; 3-Oxo-3-ureidopropanoate; (Z)-3-Ureidoacrylate peracid; (Z)-3-Peroxyaminoacrylate; Aminoacrylate; Ureidoacrylate; 3-Oxo-3-ureidoisobutyrate; (R)-5,6-Dihydrothymine; (R)-3-Ureidoisobutyrate; 3',5'-Cyclic UMP

[Modules complete in this genome]
Pyrimidine degradation, uracil => beta-alanine, thymine => 3-aminoisobutanoate (M00046)
Pyrimidine ribonucleotide biosynthesis, UMP => UDP/UTP,CDP/CTP (M00052)

[Related pathways]
Pentose phosphate pathway; Arginine biosynthesis; Alanine, aspartate and glutamate metabolism; Valine, leucine and isoleucine degradation; beta-Alanine metabolism
